Protein biosynthesis > mRNA quality control > NGD No-Go Decay > Ribosome-associated Quality Control (RQC) complex > component RQC2
Quercus lobata, MapMan bin assignment (PLAZA 5.0)

Identifier: 17.3.3.2.3
Parent bin: Protein biosynthesis > mRNA quality control > NGD No-Go Decay > Ribosome-associated Quality Control (RQC) complex

Genes assigned to this bin (1):
- EMB1441 (zinc knuckle (CCHC-type) family protein)
